Nicotinate and nicotinamide metabolism in unclassified Lachnospiraceae (metagenomic species pangenome msp_1077)
Subsystem of Gut microbiome atlas model msp_1077, a genome-scale metabolic model of unclassified Lachnospiraceae (metagenomic species pangenome msp_1077). It holds 13 reactions.
The model file names no subsystems; reactions are grouped by the subsystem or pathway that their identifiers have in BiGG, VMH, KEGG or MetaCyc, so a group may be only a fragment of its pathway.

- H2O + NAD -> AMP + Nicotinamide ribonucleotide in the cytosol. NAD+ phosphohydrolase (EC 3.6.1.22, 3.6.1.9), no gene assigned.
- ATP + Nicotinamide ribonucleotide <-> NAD + PPi in the cytosol. ATP:nicotinamide-nucleotide adenylyltransferase (EC 2.7.7.1, 2.7.7.18), no gene assigned.
- H2O + Nicotinamide ribonucleotide -> Phosphate + H+ + N-Ribosylnicotinamide in the cytosol. Nicotinamide ribonucleotide phosphohydrolase (EC 3.1.3.5), no gene assigned.
- Phosphate + N-Ribosylnicotinamide <-> Nicotinamide + Ribose 1-phosphate in the cytosol. N-Ribosylnicotinamide:orthophosphate ribosyltransferase (EC 2.4.2.1), no gene assigned.
- H2O + Nicotinamide -> NH3 + Niacin in the cytosol. Nicotinamide amidohydrolase (EC 3.5.1.19), no gene assigned.
- PPi + Nicotinate ribonucleotide <-> H+ + PRPP + Niacin in the cytosol. Nicotinate D-ribonucleotide:pyrophosphate phosphoribosyltransferase (EC 2.4.2.11), no gene assigned.
- Phosphate + Nicotinate D-ribonucleoside <-> Niacin + Ribose 1-phosphate in the cytosol. Nicotinate D-ribonucleoside:orthophosphate ribosyltransferase (EC 2.4.2.1), no gene assigned.
- ATP + NAD -> NADP + ADP in the cytosol. ATP:NAD+ 2'-phosphotransferase (EC 2.7.1.23), no gene assigned.
- 2,3-Dimethylmalate <-> H2O + Dimethylmaleic acid in the cytosol. 2,3-Dimethylmalate hydro-lyase (EC 4.2.1.85), no gene assigned.
- H2O + ATP + L-Glutamine + Deamido-NAD -> NAD + PPi + AMP + L-Glutamate in the cytosol. Deamido-NAD+:L-glutamine amido-ligase (AMP-forming) (EC 6.3.5.1), no gene assigned.
- H2O + Deamido-NAD -> AMP + Nicotinate ribonucleotide in the cytosol. Deamino-NAD+ nucleotidohydrolase (EC 3.6.1.9, 3.6.1.22), no gene assigned.
- ATP + Nicotinate ribonucleotide <-> PPi + Deamido-NAD in the cytosol. ATP:nicotinamide-nucleotide adenylyltransferase (EC 2.7.7.1, 2.7.7.18), no gene assigned.
- H2O + Nicotinate ribonucleotide -> Phosphate + H+ + Nicotinate D-ribonucleoside in the cytosol. Nicotinate D-ribonucleotide phosphohydrolase (EC 3.1.3.5), no gene assigned.